One subsystem of EMBL GEMs Salibacterium qingdaonense CGMCC 1 6134, a genome-scale metabolic model of Salibacterium qingdaonense CGMCC 1 6134: 15 reactions and 13 genes.
The model file names no subsystems; reactions are grouped by the subsystem or pathway that their identifiers have in BiGG, VMH, KEGG or MetaCyc, so a group may be only a fragment of its pathway.

1. Tetrahydrodipicolinate acetyltransferase, EC 2.3.1.-, 2.3.1.89
   Acetyl-CoA + H2O + 2,3,4,5-Tetrahydrodipicolinate -> CoA + N Acetyl L 2 amino 6 oxopimelate  (cytosol)
   Genes: WP_090925457.1

2. Acetyl L L diaminopimelate aminotransferase
   L-Glutamate + N Acetyl L 2 amino 6 oxopimelate -> 2-Oxoglutarate + N6 Acetyl LL 2 6 diaminopimelate  (cytosol)

3. N6 acetyl LL 2 6 diaminoheptanedioate amidohydrolase
   H2O + N6 Acetyl LL 2 6 diaminopimelate <-> LL-2,6-Diaminoheptanedioate + Acetate  (cytosol)
   Genes: WP_090925459.1

4. 3 hydroxyisobutyrate dehydrogenase
   NAD+ + 3-Hydroxy-2-methylpropanoate -> H+ + NADH + 2R 2 Methyl 3 oxopropanoate  (cytosol)

5. Imidazole glycerol 3 phosphate synthase, EC 2.4.2.-, 4.1.3.-, 4.3.2.
   L-Glutamine + 5-[(5-phospho-1-deoxyribulos-1-ylamino)methylideneamino]-1-(5-phosphoribosyl)imidazole-4-carboxamide -> 5-Amino-1-(5-Phospho-D-ribosyl)imidazole-4-carboxamide + D-erythro-1-(Imidazol-4-yl)glycerol 3-phosphate + L-Glutamate + 2 H+  (cytosol)
   Genes: WP_090926294.1

6. Imidazoleglycerol phosphate dehydratase, EC 4.2.1.19
   D-erythro-1-(Imidazol-4-yl)glycerol 3-phosphate + H+ -> H2O + 3-(Imidazol-4-yl)-2-oxopropyl phosphate  (cytosol)
   Genes: WP_090926297.1

7. Histidinol phosphate transaminase, EC 2.6.1.9
   L-Glutamate + 3-(Imidazol-4-yl)-2-oxopropyl phosphate -> 2-Oxoglutarate + H+ + L-Histidinol phosphate  (cytosol)
   Genes: WP_090926296.1 or WP_090926786.1

8. Ornithine transacetylase, EC 2.3.1.35
   N2-Acetyl-L-ornithine + L-Glutamate <-> N-Acetyl-L-glutamate + L Ornithine  (cytosol)
   Genes: WP_090925332.1

9. Ornithine carbamoyltransferase, EC 2.1.3.3
   Carbamoyl phosphate + L Ornithine <-> L-Citrulline + H+ + Phosphate  (cytosol)
   Genes: WP_090925337.1

10. Methylmalonate semialdehyde dehydrogenase  acylating
   CoA + NAD+ + S Methylmalonate semialdehyde -> CO2 + NADH + Propanoyl-CoA  (cytosol)
   Genes: WP_090927588.1

11. Phosphoribosyl AMP cyclohydrolase, EC 3.5.4.19
   H+ + H2O + 1-(5-Phosphoribosyl)-AMP -> 1-(5-Phosphoribosyl)-5-[(5-phosphoribosylamino)methylideneamino]imidazole-4-carboxamide  (cytosol)
   Genes: WP_090926293.1

12. O succinylhomoserine lyase  methanethiol, EC 4.2.99.9
   O-Succinyl-L-homoserine + Methanethiol -> H+ + L-Methionine + Succinate  (cytosol)
   Genes: WP_090926819.1

13. L methionine S oxide reductase  H2O2
   Hydrogen peroxide + L-Methionine -> H2O + L Methionine S oxide  (cytosol)
   Genes: WP_090925864.1

14. L methionine S oxide reductase  trdrd, EC 1.8.4.13, 1.8.4.14
   Reduced thioredoxin + L Methionine S oxide -> H2O + L-Methionine + Oxidized thioredoxin  (cytosol)
   Genes: WP_090925864.1

15. Tryptophanase  L cysteine, EC 4.4.1.1, 4.4.1.28, 4.4.1.8
   L-Cysteine + H2O -> H+ + Hydrogen sulfide + Ammonium + Pyruvate  (cytosol)
   Genes: WP_090928290.1

Subsystem: Amino acids and related molecules